DTDP-L-rhamnose biosynthesis in Liquorilactobacillus satsumensis DSM 16230 = JCM 12392

Class: Carbohydrate biosynthesis. Proteins placed by automatic annotation (unreviewed entries).

Member: dTDP-4-dehydrorhamnose 3,5-epimerase (EC 5.1.3.13). Genes: FD50_GL000791 (A0A0R1UYQ8), FD50_GL000472 (A0A0R1UZA4)
  dTDP-4-dehydro-6-deoxy-alpha-D-glucose = dTDP-4-dehydro-beta-L-rhamnose [RHEA:16969]
Other members. Genes: FD50_GL000565 (A0A0R1V0Z3)
